Organism: Halalkalicoccus jeotgali B3. Proteins placed by automatic annotation (unreviewed entries).

Other members. Genes: C497_13780 (D8J356), C497_00970 (D8JBF8)

Pathway: fatty acid beta-oxidation (lipid metabolism) in Halalkalicoccus jeotgali B3.
